Molybdopterin biosynthesis in Morella rubra

Class: Cofactor biosynthesis. Proteins placed by automatic annotation (unreviewed entries).

Member: molybdopterin synthase (EC 2.8.1.12). Genes: CJ030_MR1G028863 (A0A6A1WQA4)
  2 [molybdopterin-synthase sulfur-carrier protein]-C-terminal-Gly-aminoethanethioate + cyclic pyranopterin phosphate + H2O = molybdopterin + 2 [molybdopterin-synthase sulfur-carrier protein]-C-terminal Gly-Gly + 2 H(+) [RHEA:26333]
Member: molybdopterin molybdotransferase (EC 2.10.1.1); molybdopterin adenylyltransferase (EC 2.7.7.75). Genes: CJ030_MR1G012151 (A0A6A1WSQ8)
  adenylyl-molybdopterin + molybdate = Mo-molybdopterin + AMP + H(+) [RHEA:35047]
  molybdopterin + ATP + H(+) = adenylyl-molybdopterin + diphosphate [RHEA:31331]
Member: molybdopterin-synthase adenylyltransferase (EC 2.7.7.80); molybdopterin synthase sulfurtransferase (EC 2.8.1.11). Genes: MOCS3 (CJ030_MR4G001402, A0A6A1VQI2)
  [molybdopterin-synthase sulfur-carrier protein]-C-terminal Gly-Gly + ATP + H(+) = [molybdopterin-synthase sulfur-carrier protein]-C-terminal Gly-Gly-AMP + diphosphate [RHEA:43616]
  [molybdopterin-synthase sulfur-carrier protein]-C-terminal Gly-Gly-AMP + S-sulfanyl-L-cysteinyl-[cysteine desulfurase] + AH2 = [molybdopterin-synthase sulfur-carrier protein]-C-terminal-Gly-aminoethanethioate + L-cysteinyl-[cysteine desulfurase] + A + AMP + 2 H(+) [RHEA:48612]
Member: cyclic pyranopterin monophosphate synthase (EC 4.6.1.17). Genes: CJ030_MR3G011111 (A0A6A1W2Y7)
  (8S)-3',8-cyclo-7,8-dihydroguanosine 5'-triphosphate = cyclic pyranopterin phosphate + diphosphate [RHEA:49580]
Member: cyclic pyranopterin monophosphate synthase (EC 4.6.1.17); GTP 3',8-cyclase (EC 4.1.99.22). Genes: CJ030_MR1G008855 (A0A6A1WI30)
  (8S)-3',8-cyclo-7,8-dihydroguanosine 5'-triphosphate = cyclic pyranopterin phosphate + diphosphate [RHEA:49580]
  GTP + AH2 + S-adenosyl-L-methionine = (8S)-3',8-cyclo-7,8-dihydroguanosine 5'-triphosphate + 5'-deoxyadenosine + L-methionine + A + H(+) [RHEA:49576]
Other members. Genes: CJ030_MR6G019642 (A0A6A1VGI5)
